MapMan bin: Protein homeostasis > ubiquitin-proteasome system > 26S proteasome > 20S core particle
Species: Sorghum bicolor
Database: MapMan bin assignment (PLAZA 5.0)
Identifier: 19.2.5.1
Parent bin: Protein homeostasis > ubiquitin-proteasome system > 26S proteasome
Child terms with annotated genes: Protein homeostasis > ubiquitin-proteasome system > 26S proteasome > 20S core particle > alpha-type components (12); Protein homeostasis > ubiquitin-proteasome system > 26S proteasome > 20S core particle > beta-type components (11)

Protein homeostasis > ubiquitin-proteasome system > 26S proteasome > 20S core particle > alpha-type components (12):
LOC8077121, LOC8082013, LOC8060677, LOC8076156, LOC8069936, LOC8070910, LOC8074791, LOC8068293, LOC8073097, LOC8055273, LOC8057847, LOC8080549

Protein homeostasis > ubiquitin-proteasome system > 26S proteasome > 20S core particle > beta-type components (11):
LOC8069144 LOC8079409 LOC8070706 LOC8057854 LOC8059004 LOC8062956 LOC8067705 LOC8060957 LOC8066887 LOC8054784 LOC8069165
